One subsystem of EMBL GEMs Streptomyces noursei ATCC 11455, a genome-scale metabolic model of Streptomyces noursei ATCC 11455: 20 reactions and 19 genes.
The model file names no subsystems; reactions are grouped by the subsystem or pathway that their identifiers have in BiGG, VMH, KEGG or MetaCyc, so a group may be only a fragment of its pathway.

1. 3-hydroxyisobutyryl-CoA hydrolase, EC 3.1.2.4
   H2O + (S)-3-Hydroxyisobutyryl-CoA → Coenzyme A + H+ + 3-Hydroxy-2-methylpropanoate  (cytosol)

2. 3-hydroxyisobutyrate dehydrogenase, EC 1.1.1.35
   Nicotinamide adenine dinucleotide + 3-Hydroxy-2-methylpropanoate → H+ + Nicotinamide adenine dinucleotide - reduced + (S)-Methylmalonate semialdehyde  (cytosol)

3. Acetolactate synthase, EC 2.2.1.6
   H+ + 2 Pyruvate → (S)-2-Acetolactate + CO2  (cytosol)
   Genes: (WP_067345681.1 and WP_067346718.1) or (WP_067346718.1 and WP_067346720.1)

4. Ketol-acid reductoisomerase (2,3-dihydroxy-3-methylbutanoate), EC 1.1.1.86
   (R)-2,3-Dihydroxy-3-methylbutanoate + Nicotinamide adenine dinucleotide phosphate ⇌ (S)-2-Acetolactate + H+ + Nicotinamide adenine dinucleotide phosphate - reduced  (cytosol)
   Genes: WP_039632531.1

5. Acyl CoA dehydrogenase  isobutyryl CoA, EC 1.3.99.2
   O2 + 2 Isobutyryl-CoA → 2 H2O + 2 2-Methylprop-2-enoyl-CoA  (cytosol)
   Genes: WP_067351266.1 or WP_079143122.1 or WP_079143168.1

6. Dihydroxy-acid dehydratase (2,3-dihydroxy-3-methylbutanoate), EC 4.2.1.9
   (R)-2,3-Dihydroxy-3-methylbutanoate → 3-Methyl-2-oxobutanoate + H2O  (cytosol)
   Genes: WP_067358458.1

7. 2-isopropylmalate synthase, EC 2.3.3.13
   3-Methyl-2-oxobutanoate + Acetyl-CoA + H2O → 3-Carboxy-3-hydroxy-4-methylpentanoate + Coenzyme A + H+  (cytosol)
   Genes: WP_067344203.1 or WP_067346694.1 or WP_067351739.1

8. 2-isopropylmalate hydratase, EC 4.2.1.33
   2-Isopropylmaleate + H2O ⇌ 3-Carboxy-3-hydroxy-4-methylpentanoate  (cytosol)
   Genes: WP_067346675.1 and WP_067346677.1

9. Valine dehydrogenase, EC 1.4.1.23, 1.4.1.9
   H2O + Nicotinamide adenine dinucleotide + L-Valine ⇌ 3-Methyl-2-oxobutanoate + H+ + Nicotinamide adenine dinucleotide - reduced + Ammonium  (cytosol)
   Genes: WP_067358590.1

10. Valine transaminase, EC 2.6.1.6
   2-Oxoglutarate + L-Valine ⇌ 3-Methyl-2-oxobutanoate + L-Glutamate  (cytosol)
   Genes: WP_067346703.1 or WP_067353752.1

11. Isoleucine transaminase, EC 2.6.1.42
   2-Oxoglutarate + L-Isoleucine ⇌ (S)-3-Methyl-2-oxopentanoate + L-Glutamate  (cytosol)
   Genes: WP_067346703.1 or WP_067353752.1

12. Leucine transaminase, EC 2.6.1.67
   2-Oxoglutarate + L-Leucine ⇌ 4-Methyl-2-oxopentanoate + L-Glutamate  (cytosol)
   Genes: WP_067346703.1 or WP_067353752.1

13. L leucine dehydrogenase, EC 1.4.1.9
   H2O + L-Leucine + Nicotinamide adenine dinucleotide ⇌ 4-Methyl-2-oxopentanoate + H+ + Nicotinamide adenine dinucleotide - reduced + Ammonium  (cytosol)
   Genes: WP_067358590.1

14. 3-isopropylmalate dehydrogenase, EC 1.1.1.85
   3-Carboxy-2-hydroxy-4-methylpentanoate + Nicotinamide adenine dinucleotide → 3-Carboxy-4-methyl-2-oxopentanoate + H+ + Nicotinamide adenine dinucleotide - reduced  (cytosol)
   Genes: WP_067346705.1

15. 2-Oxo-4-methyl-3-carboxypentanoate decarboxylation, EC 1.1.1.85
   3-Carboxy-4-methyl-2-oxopentanoate + H+ → 4-Methyl-2-oxopentanoate + CO2  (cytosol)
   Genes: none (spontaneous)

16. 3-isopropylmalate dehydratase, EC 4.2.1.33
   3-Carboxy-2-hydroxy-4-methylpentanoate ⇌ 2-Isopropylmaleate + H2O  (cytosol)
   Genes: WP_067346675.1 and WP_067346677.1

17. L-threonine deaminase, EC 4.3.1.19
   L-Threonine → 2-Oxobutanoate + Ammonium  (cytosol)
   Genes: WP_067351881.1 or WP_067358352.1

18. 2-aceto-2-hydroxybutanoate synthase, EC 2.2.1.6
   2-Oxobutanoate + H+ + Pyruvate → (S)-2-Aceto-2-hydroxybutanoate + CO2  (cytosol)

19. Ketol-acid reductoisomerase (2-Acetolactate), EC 1.1.1.86
   (S)-2-Aceto-2-hydroxybutanoate + H+ + Nicotinamide adenine dinucleotide phosphate - reduced ⇌ (R)-2,3-Dihydroxy-3-methylpentanoate + Nicotinamide adenine dinucleotide phosphate  (cytosol)
   Genes: WP_039632531.1

20. Dihydroxy-acid dehydratase (2,3-dihydroxy-3-methylpentanoate), EC 4.2.1.9
   (R)-2,3-Dihydroxy-3-methylpentanoate → (S)-3-Methyl-2-oxopentanoate + H2O  (cytosol)
   Genes: WP_067358458.1

Subsystem: Valine, leucine, and isoleucine metabolism